Aminoacyl-tRNA synthetases in Magnetospirillum magneticum AMB-1

Genome GCF_000009985.1 (Alphaproteobacteria); 20 of 26 orthologous groups present.

- AlaS, Alanyl-tRNA synthetase (COG0013; EC 6.1.1.7): AMB_RS17865 (WP_011385891.1, 878 aa)
  tRNA(Ala) + L-alanine + ATP = L-alanyl-tRNA(Ala) + AMP + diphosphate
- ArgS, Arginyl-tRNA synthetase (COG0018; EC 6.1.1.19): AMB_RS12730 (WP_011384910.1, 576 aa)
  tRNA(Arg) + L-arginine + ATP = L-arginyl-tRNA(Arg) + AMP + diphosphate
- AspS, Aspartyl-tRNA synthetase (COG0173; EC 6.1.1.12): AMB_RS14265 (WP_011385213.1, 598 aa)
  tRNA(Asp) + L-aspartate + ATP = L-aspartyl-tRNA(Asp) + AMP + diphosphate
- CysS, Cysteinyl-tRNA synthetase (COG0215; EC 6.1.1.16): AMB_RS06275 (WP_011383648.1, 459 aa)
  tRNA(Cys) + L-cysteine + ATP = L-cysteinyl-tRNA(Cys) + AMP + diphosphate
- GatA, Asp-tRNAAsn/Glu-tRNAGln amidotransferase A subunit or related amidase (COG0154; EC 6.3.5.7): AMB_RS07995 (WP_043743836.1, 490 aa), AMB_RS08440 (WP_011384077.1, 391 aa)
  L-glutamyl-tRNA(Gln) + L-glutamine + ATP + H2O = L-glutaminyl-tRNA(Gln) + L-glutamate + ADP + phosphate + H(+)
- GatB, Asp-tRNAAsn/Glu-tRNAGln amidotransferase B subunit (COG0064): AMB_RS07990 (WP_011383994.1, 485 aa)
- GatC, Asp-tRNAAsn/Glu-tRNAGln amidotransferase C subunit (COG0721): AMB_RS08000 (WP_043743839.1, 95 aa)
- GlyS, Glycyl-tRNA synthetase beta subunit (COG0751; EC 6.1.1.14): AMB_RS13335 (WP_011385030.1, 688 aa)
  tRNA(Gly) + glycine + ATP = glycyl-tRNA(Gly) + AMP + diphosphate
- GlyQ, Glycyl-tRNA synthetase alpha subunit (COG0752; EC 6.1.1.14): AMB_RS13340 (WP_011385031.1, 294 aa)
  tRNA(Gly) + glycine + ATP = glycyl-tRNA(Gly) + AMP + diphosphate
- HisS, Histidyl-tRNA synthetase (COG0124; EC 6.1.1.21): AMB_RS08165 (WP_011386904.1, 412 aa)
  tRNA(His) + L-histidine + ATP = L-histidyl-tRNA(His) + AMP + diphosphate + H(+)
- LeuS, Leucyl-tRNA synthetase (COG0495; EC 6.1.1.4): AMB_RS00145 (WP_011382475.1, 862 aa)
  tRNA(Leu) + L-leucine + ATP = L-leucyl-tRNA(Leu) + AMP + diphosphate
- LysS, Lysyl-tRNA synthetase (class I) (COG1384; EC 6.1.1.6): AMB_RS18280 (WP_011385969.1, 528 aa)
  tRNA(Lys) + L-lysine + ATP = L-lysyl-tRNA(Lys) + AMP + diphosphate
- MetG, Methionyl-tRNA synthetase (COG0143; EC 6.1.1.10): AMB_RS12300 (WP_011384829.1, 516 aa)
  tRNA(Met) + L-methionine + ATP = L-methionyl-tRNA(Met) + AMP + diphosphate
- PheT, Phenylalanyl-tRNA synthetase beta subunit (COG0072; EC 6.1.1.20): AMB_RS22160 (WP_011386727.1, 798 aa)
  tRNA(Phe) + L-phenylalanine + ATP = L-phenylalanyl-tRNA(Phe) + AMP + diphosphate + H(+)
- ProS, Prolyl-tRNA synthetase (COG0442; EC 6.1.1.15): AMB_RS18405 (WP_011385993.1, 500 aa)
  tRNA(Pro) + L-proline + ATP = L-prolyl-tRNA(Pro) + AMP + diphosphate
- SerS, Seryl-tRNA synthetase (COG0172; EC 6.1.1.11): AMB_RS12680 (WP_011384902.1, 422 aa)
  (1) tRNA(Ser) + L-serine + ATP = L-seryl-tRNA(Ser) + AMP + diphosphate + H(+). (2) tRNA(Sec) + L-serine + ATP = L-seryl-tRNA(Sec) + AMP + diphosphate + H(+)
- TrpS, Tryptophanyl-tRNA synthetase (COG0180; EC 6.1.1.2): AMB_RS22295 (WP_043745660.1, 332 aa)
  tRNA(Trp) + L-tryptophan + ATP = L-tryptophyl-tRNA(Trp) + AMP + diphosphate + H(+)
- TyrS, Tyrosyl-tRNA synthetase (COG0162; EC 6.1.1.1): AMB_RS15290 (WP_011385411.1, 415 aa)
  tRNA(Tyr) + L-tyrosine + ATP = L-tyrosyl-tRNA(Tyr) + AMP + diphosphate + H(+)
- ThrS, Threonyl-tRNA synthetase (COG0441; EC 6.1.1.3): AMB_RS01720 (WP_011382787.1, 638 aa)
  tRNA(Thr) + L-threonine + ATP = L-threonyl-tRNA(Thr) + AMP + diphosphate + H(+)
- ValS, Valyl-tRNA synthetase (COG0525; EC 6.1.1.9): AMB_RS11370 (WP_173361915.1, 887 aa)
  tRNA(Val) + L-valine + ATP = L-valyl-tRNA(Val) + AMP + diphosphate
Not found in this genome: AsnS (COG0017), GRS1 (COG0423), IleS (COG0060), LysU (COG1190), PheS (COG0016), SepRS (COG2024)
